# Gimesia algae Pan161

Carbohydrate-active enzymes of this genome, by CAZy family (locus or protein name [GenBank protein]).
Taxonomy ID: 2527971
Lineage: cellular organisms; Bacteria; Pseudomonadati; PVC group; Planctomycetota; Planctomycetia; Planctomycetales; Planctomycetaceae; Gimesia
Glycoside Hydrolases (GH) in 55 proteins; GlycosylTransferases (GT) in 57 proteins; Polysaccharide Lyases (PL) in 6 proteins; Carbohydrate Esterases (CE) in 15 proteins; Carbohydrate-Binding Modules (CBM) in 17 proteins

GH5
  Pan161_29160 [QDT91260.1]
GH10
  Pan161_28510 [QDT91196.1]
GH13
  Pan161_20310 (Ams_2) [QDT90381.1]
  Pan161_09060 (Ams_1) [QDT89278.1]
GH16
  Pan161_03510 (CgkA) [QDT88733.1]
GH33
  Pan161_18290 [QDT90179.1]
  Pan161_11000 (Neda_2) [QDT89470.1]
  Pan161_02360 [QDT88618.1]
  Pan161_06040 [QDT88984.1]
  Pan161_19710 (Neda_3) [QDT90321.1]
  Pan161_08690 (Neda_1) [QDT89242.1]
  Pan161_18480 [QDT90198.1]
  Pan161_34470 (NanB) [QDT91784.1]
  Pan161_33670 [QDT91705.1]
GH57
  Pan161_44070 (AmyA) [QDT92737.1]
GH77
  Pan161_04020 (Malq_1) [QDT88783.1]
  Pan161_53530 (Malq_2) [QDT93671.1]
GH105
  Pan161_01410 (YesR) [QDT88525.1]
GH141
  Pan161_16210 [QDT89988.1]
GH165
  Pan161_21600 [QDT90507.1]
  Pan161_15540 [QDT89921.1]
  Pan161_00480 [QDT88432.1]
  Pan161_12810 [QDT89649.1]
  Pan161_42380 [QDT92570.1]
  Pan161_42320 (fragment) [QDT92564.1]
  Pan161_44030 [QDT92733.1]
  Pan161_49020 (fragment) [QDT93225.1]
  Pan161_48370 (fragment) [QDT93162.1]
  Pan161_39260 [QDT92259.1]
  Pan161_41380 [QDT92471.1]
GH171
  Pan161_30640 (Estb_4) [QDT91407.1]
GH176
  Pan161_41980 [QDT92530.1]
GH177
  Pan161_28620 (Iolg_6) [QDT91207.1]
  Pan161_27250 (Iolg_5) (fragment) [QDT91071.1]
  Pan161_50440 [QDT93365.1]
  Pan161_41400 (Iolg_10) [QDT92473.1]
GHnc
  Pan161_30410 [QDT91384.1]
  Pan161_04520 [QDT88833.1]
  Pan161_19680 [QDT90318.1]
  Pan161_53300 [QDT93648.1]
  Pan161_33080 [QDT91646.1]
  Pan161_33350 [QDT91673.1]
  Pan161_32100 [QDT91551.1]
  Pan161_34810 [QDT91818.1]
  Pan161_41090 [QDT92442.1]
  Pan161_18300 [QDT90180.1]
  Pan161_18980 [QDT90248.1]
  Pan161_07200 [QDT89095.1]
  Pan161_07540 [QDT89128.1]
GT2
  Pan161_28190 (SunS) [QDT91164.1]
  Pan161_28180 (Kfoc_2) [QDT91163.1]
  Pan161_21410 [QDT90489.1]
  Pan161_28380 (Arnc_2) [QDT91183.1]
  Pan161_10120 [QDT89383.1]
  Pan161_08600 [QDT89233.1]
  Pan161_20420 (Kfoc_1) [QDT90392.1]
  Pan161_07680 [QDT89142.1]
  Pan161_10730 [QDT89444.1]
  Pan161_10650 (Arnc_1) [QDT89436.1]
  Pan161_40680 (Arnc_3) [QDT92401.1]
  Pan161_39860 [QDT92319.1]
  Pan161_46950 [QDT93023.1]
  Pan161_33430 [QDT91681.1]
  Pan161_45920 (Arnc_4) [QDT92921.1]
  Pan161_47000 (WbbL) [QDT93028.1]
  Pan161_44810 (Pgac_2) [QDT92810.1]
  Pan161_33800 [QDT91718.1]
  Pan161_43510 (Pgac_1) [QDT92682.1]
GT4
  Pan161_25160 (Pglh_2) [QDT90862.1]
  Pan161_06580 (Pglh_1) [QDT89033.1]
  Pan161_02420 (KanF) [QDT88624.1]
  Pan161_09050 (MfpsA) (fragment) [QDT89277.1]
  Pan161_13690 (Epsf_4) [QDT89737.1]
  Pan161_59240 (Glga_2) (fragment) [QDT94230.1]
  Pan161_49730 (Msha_4) [QDT93294.1]
  Pan161_48460 (PimC) [QDT93171.1]
  Pan161_33760 (Msha_1) [QDT91714.1]
  Pan161_58480 (TuaC) [QDT94155.1]
  Pan161_56100 (KanE) [QDT93923.1]
  Pan161_41990 (Msha_3) [QDT92531.1]
  Pan161_47950 [QDT93121.1]
  Pan161_33740 (EpsD) [QDT91712.1]
  Pan161_33780 [QDT91716.1]
GT4+GT2
  Pan161_46970 (Tuah_1) [QDT93025.1]
GT5
  Pan161_44090 (Glga_1) [QDT92739.1]
GT9
  Pan161_28220 (RfaF) [QDT91167.1]
  Pan161_09700 (RfaQ) [QDT89341.1]
GT19
  Pan161_30280 [QDT91371.1]
GT28
  Pan161_10290 (MurG) [QDT89400.1]
GT30
  Pan161_14070 (WaaA) [QDT89775.1]
GT35
  Pan161_25710 (Malp_1) [QDT90917.1]
  Pan161_32260 (Malp_2) [QDT91567.1]
GT41
  Pan161_02630 (Yrrb_1) [QDT88645.1]
GT81
  Pan161_20300 (GpgS) [QDT90380.1]
GT87
  Pan161_22860 [QDT90633.1]
  Pan161_01020 [QDT88486.1]
GT119
  Pan161_10300 (FtsW) [QDT89401.1]
  Pan161_36650 (MrdB) [QDT92001.1]
GT121
  Pan161_17560 [QDT90111.1]
  Pan161_22550 [QDT90602.1]
GTnc
  Pan161_17390 [QDT90094.1]
  Pan161_33820 (Msha_2) (fragment) [QDT91720.1]
  Pan161_46930 (WecB) [QDT93021.1]
  Pan161_61670 [QDT94471.1]
  Pan161_46990 (Tuah_2) [QDT93027.1]
PL6
  Pan161_38150 (CslB) (fragment) [QDT92149.1]
PL9
  Pan161_37280 [QDT92064.1]
PL10
  Pan161_46040 [QDT92932.1]
  Pan161_37810 [QDT92115.1]
PLnc
  Pan161_17060 [QDT90061.1]
  Pan161_38960 [QDT92229.1]
CE4
  Pan161_33770 (PdaC) [QDT91715.1]
CE7
  Pan161_50050 (Axe7a_2) [QDT93326.1]
CE9
  Pan161_44870 (NagA) [QDT92816.1]
CE11
  Pan161_28550 (LpxC) (fragment) [QDT91200.1]
CE12
  Pan161_28780 (RhgT) [QDT91222.1]
CE14
  Pan161_12200 (Mca_2) [QDT89588.1]
  Pan161_37990 (Mshb_2) [QDT92133.1]
  Pan161_61020 (Mshb_3) [QDT94406.1]
CE15
  Pan161_03250 [QDT88707.1]
CE19
  Pan161_13310 [QDT89699.1]
CE20
  Pan161_54940 [QDT93808.1]
CEnc
  Pan161_21710 (Axe1-6a_1) [QDT90518.1]
  Pan161_17990 [QDT90150.1]
  Pan161_11590 [QDT89529.1]
  Pan161_00240 [QDT88408.1]
CBM2+GH8+CBM2
  Pan161_42230 [QDT92555.1]
CBM35
  Pan161_19400 [QDT90290.1]
CBM38
  Pan161_29480 [QDT91292.1]
CBM47
  Pan161_09160 [QDT89288.1]
  Pan161_38010 [QDT92135.1]
CBM48+GH13
  Pan161_11150 (GlgB) [QDT89485.1]
  Pan161_03820 (Glgx_1) [QDT88763.1]
  Pan161_09070 (TreZ) [QDT89279.1]
  Pan161_17930 (Glgx_2) [QDT90144.1]
  Pan161_36880 (Glgx_3) [QDT92024.1]
CBM50+CBM50
  Pan161_13660 [QDT89734.1]
  Pan161_11180 [QDT89488.1]
CBM51
  Pan161_06640 [QDT89039.1]
  Pan161_23780 [QDT90725.1]
  Pan161_25350 [QDT90881.1]
  Pan161_37910 [QDT92125.1]
CBMnc
  Pan161_61660 [QDT94470.1]